Organism: Notechis scutatus. Proteins placed by automatic annotation (unreviewed entries).

Sub-pathway: acetoacetate and fumarate from L-phenylalanine
Step 1 of 6: phenylalanine 4-monooxygenase (EC 1.14.16.1). Genes: PAH (A0A6J1W631)
  (6R)-L-erythro-5,6,7,8-tetrahydrobiopterin + L-phenylalanine + O2 = (4aS,6R)-4a-hydroxy-L-erythro-5,6,7,8-tetrahydrobiopterin + L-tyrosine [RHEA:20273]
Step 2 of 6: tyrosine transaminase (EC 2.6.1.5); aromatic-amino-acid transaminase (EC 2.6.1.57). Genes: TAT (A0A6J1VBU8)
  L-tyrosine + 2-oxoglutarate = 3-(4-hydroxyphenyl)pyruvate + L-glutamate [RHEA:15093]
Step 4 of 6: homogentisate 1,2-dioxygenase (EC 1.13.11.5). Genes: HGD (A0A6J1ULL4)
  homogentisate + O2 = 4-maleylacetoacetate + H(+) [RHEA:15449]
Step 6 of 6: fumarylacetoacetase (EC 3.7.1.2). Genes: FAH (A0A6J1UPE5)
  4-fumarylacetoacetate + H2O = acetoacetate + fumarate + H(+) [RHEA:10244]

Pathway: L-phenylalanine degradation (amino-acid degradation) in Notechis scutatus.
